Pathway: Glycerolipid metabolism - Hyperoodon ampullatus (northern bottlenose whale)
KEGG pathway hamp00561
Organism: Hyperoodon ampullatus (northern bottlenose whale)
Projected from a reference pathway through KEGG orthologs, so not all of it need apply to this organism.
Only part of this genome's gene assignments is listed here.
Class: Metabolism > Lipid metabolism

Acylglycerol degradation (module M00098, complete in this genome):
1. Triacylglycerol => 1,2-Diacyl-sn-glycerol. Triacylglycerol + H2O <=> 1,2-Diacyl-sn-glycerol + Fatty acid (R02250, EC 3.1.1.3). Catalysed by pancreatic triacylglycerol lipase: LOC307048006 (307048006); pancreatic lipase-related protein 1: LOC307048154 (307048154); pancreatic lipase-related protein 2: LOC307048089 (307048089); patatin-like phospholipase domain-containing protein 2: PNPLA2 (307056117); endothelial lipase: LIPG (307061783).
2. 1,2-Diacyl-sn-glycerol => 1-Acylglycerol. 1,2-Diacyl-sn-glycerol + H2O <=> 1-Acylglycerol + Fatty acid (R02687, EC 3.1.1.3). Catalysed by pancreatic triacylglycerol lipase: LOC307048006; pancreatic lipase-related protein 1: LOC307048154; pancreatic lipase-related protein 2: LOC307048089; patatin-like phospholipase domain-containing protein 2: PNPLA2; endothelial lipase: LIPG.
3. 1-Acylglycerol => Glycerol. 1-Acylglycerol + H2O <=> Glycerol + Fatty acid (R01351, EC 3.1.1.23). Catalysed by abhydrolase domain-containing protein 16A: ABHD16A (307059221).

Triacylglycerol biosynthesis (module M00089, partly present):
1. sn-Glycerol 3-phosphate => 1-Acyl-sn-glycerol 3-phosphate. Reaction R00851.
2. 1-Acyl-sn-glycerol 3-phosphate => Phosphatidate. Phosphatidate + CoA <=> 1-Acyl-sn-glycerol 3-phosphate + Acyl-CoA (R02241, EC 2.3.1.51). Catalysed by lysocardiolipin and lysophospholipid acyltransferase: LCLAT1 (307064812); lysophosphatidic acid acyltransferase / lysophosphatidylinositol acyltransferase: AGPAT3 (307053441), AGPAT4 (307061377); lysophosphatidiate acyltransferase: AGPAT5 (307068687).
3. Phosphatidate => 1,2-Diacyl-sn-glycerol. Phosphatidate + H2O <=> 1,2-Diacyl-sn-glycerol + Orthophosphate (R02239, EC 3.1.3.4). Catalysed by phospholipid phosphatase: PLPP3 (307048948), PLPP2 (307052048), PLPP1 (307052356); phosphatidate phosphatase LPIN: LPIN2 (307062449), LPIN3 (307063604), LPIN1 (307064688); diacylglycerol diphosphate phosphatase / phosphatidate phosphatase: PLPP4 (307059157).
4. 1,2-Diacyl-sn-glycerol => Triacylglycerol. Triacylglycerol + CoA <=> 1,2-Diacyl-sn-glycerol + Acyl-CoA (R02251, EC 2.3.1.20). Catalysed by diacylglycerol O-acyltransferase 2: DGAT2 (307056282).

Further reactions:
* 1-Acylglycerol => 1,2-Diacyl-sn-glycerol. Acyl-CoA + 1-Acylglycerol <=> CoA + 1,2-Diacyl-sn-glycerol (R03755, EC 2.3.1.22). Catalysed by 2-acylglycerol O-acyltransferase 2: MOGAT2 (307056141); 2-acylglycerol O-acyltransferase 1: MOGAT1 (307057596).
* Digalactosyl-diacylglycerol => 1,2-Diacyl-3-beta-D-galactosyl-sn-glycerol. Digalactosyl-diacylglycerol + H2O <=> 1,2-Diacyl-3-beta-D-galactosyl-sn-glycerol + D-Galactose (R04470, EC 3.2.1.22). Catalysed by alpha-galactosidase: GLA (307069388).
* 1-Acylglycerol => 1,2-Diacyl-sn-glycerol. 2,3-Dehydroacyl-CoA + 1-Acylglycerol <=> CoA + 1,2-Diacyl-sn-glycerol (R03756, EC 2.3.1.22). Catalysed by 2-acylglycerol O-acyltransferase 2: MOGAT2; 2-acylglycerol O-acyltransferase 1: MOGAT1.
* Glycerone => Glycerone phosphate. ATP + Glycerone <=> ADP + Glycerone phosphate (R01011, EC 2.7.1.29). Catalysed by triose/dihydroxyacetone kinase / FAD-AMP lyase (cyclizing): TKFC (307055760).
* Glycerol <=> D-Glyceraldehyde. Glycerol + NAD+ <=> D-Glyceraldehyde + NADH + H+ (R01036, EC 1.1.1.21). Catalysed by aldehyde reductase: AKR1B1 (307057865).
* D-Glyceraldehyde <=> D-Glycerate. D-Glyceraldehyde + NAD+ + H2O <=> D-Glycerate + NADH + H+ (R01752, EC 1.2.1.3). Catalysed by aldehyde dehydrogenase family 9 member A1: ALDH9A1 (307049184).
* Glycerol <=> D-Glyceraldehyde. Glycerol + NADP+ <=> D-Glyceraldehyde + NADPH + H+ (R01041, EC 1.1.1.2, 1.1.1.21). Catalysed by alcohol dehydrogenase (NADP+): AKR1A1 (307048928); aldehyde reductase: AKR1B1.

Modules complete in this genome:
* Acylglycerol degradation (M00098)
